One subsystem of AGORA2 Haemophilus pittmaniae HK 85, a genome-scale metabolic model of Haemophilus pittmaniae HK 85, version 2.01: 31 reactions and 12 genes.
Reactions are grouped by the subsystem they have in other AGORA2 strains.

1. 3-deoxy-D-manno-octulosonic-acid 8-phosphate synthease, reversible, EC 2.5.1.55
   D-Arabinose 5-phosphate + H2O + Phosphoenolpyruvate ⇌ 3-Deoxy-D-manno-octulosonate 8-phosphate + phosphate  (cytoplasm)
   Genes: HMPREF9952_RS05370
   MetaNetX MNXR3176

2. 3-deoxy-manno-octulosonate-8-phosphatase, EC 3.1.3.45
   H2O + 3-Deoxy-D-manno-octulosonate 8-phosphate → 3-Deoxy-D-manno-2-octulosonate + phosphate  (cytoplasm)
   Genes: HMPREF9952_RS00690
   MetaNetX MNXR3175

3. 3-deoxy-manno-octulosonate cytidylyltransferase, EC 2.7.7.38
   CTP + 3-Deoxy-D-manno-2-octulosonate → CMP-3-deoxy-D-manno-octulosonate + Diphosphate  (cytoplasm)
   Genes: HMPREF9952_RS02540
   MetaNetX MNXR69298

4. 3-deoxy-D-manno-octulosonic acid transferase, EC 2.4.99.13
   CMP-3-deoxy-D-manno-octulosonate + KDO-lipid IV(A) ⇌ CMP + H+ + KDO(2)-lipid IV(A)  (cytoplasm)
   MetaNetX MNXR3620

5. Endotoxin Synthesis (lauroyl transferase), EC 2.3.1.-
   Dodecanoyl-ACP (n-C12:0ACP) + KDO(2)-lipid IV(A) → acyl carrier protein + KDO(2)-lipid IV(A) with laurate  (cytoplasm)
   Genes: HMPREF9952_RS07740 or HMPREF9952_RS07640
   MetaNetX MNXR37169

6. Endotoxin Synthesis (myristoyl transferase), EC 2.3.1.-
   KDO(2)-lipid IV(A) with laurate + Myristoyl-ACP (n-C14:0ACP) → acyl carrier protein + KDO(2)-lipid (A)  (cytoplasm)
   MetaNetX MNXR26675

7. heptosyltransferase I (LPS core synthesis), EC 2.4.1.-
   ADP-L-glycero-D-manno-heptose + KDO(2)-lipid (A) → ADP + H+ + heptosyl-kdo2-lipidA  (cytoplasm)
   Genes: HMPREF9952_RS04595
   MetaNetX MNXR2941

8. heptosyltransferase II (LPS core synthesis), EC 2.4.1.-
   ADP-L-glycero-D-manno-heptose + heptosyl-kdo2-lipidA → ADP + H+ + heptosyl-heptosyl-kdo2-lipidA  (cytoplasm)
   Genes: HMPREF9952_RS04605
   MetaNetX MNXR2942

9. LPS heptose kinase I (LPS core synthesis), EC 2.7.1.166
   ATP + heptosyl-heptosyl-kdo2-lipidA → ADP + H+ + phospho-heptosyl-heptosyl-kdo2-lipidA  (cytoplasm)
   MetaNetX MNXR69227

10. heptosyltransferase III (LPS core synthesis), EC 2.4.1.-
   ADP-L-glycero-D-manno-heptose + phospho-heptosyl-heptosyl-kdo2-lipidA → ADP + H+ + heptosyl-phospho-heptosyl-heptosyl-kdo2-lipidA  (cytoplasm)
   MetaNetX MNXR83108

11. LPS heptose kinase II (LPS core synthesis), EC 2.7.1.167
   ATP + heptosyl-phospho-heptosyl-heptosyl-kdo2-lipidA → ADP + H+ + phospho-heptosyl-phospho-heptosyl-heptosyl-kdo2-lipidA  (cytoplasm)
   MetaNetX MNXR69228

12. 3-deoxy-D-manno-octulosonic acid transferase III (LPS core biosynthesis), EC 2.4.99.12
   CMP-3-deoxy-D-manno-octulosonate + phospho-heptosyl-phospho-heptosyl-heptosyl-kdo2-lipidA → CMP + H+ + kdo-phospho-heptosyl-phospho-heptosyl-heptosyl-kdo2-lipidA  (cytoplasm)
   MetaNetX MNXR69478

13. rhamnosyltransferase I (LPS core biosynthesis), EC 2.4.1.-
   dTDP-L-rhamnose + kdo-phospho-heptosyl-phospho-heptosyl-heptosyl-kdo2-lipidA → dTDP + H+ + inner core oligosaccharide lipid A (E coli)  (cytoplasm)
   MetaNetX MNXR94267

14. glucosyltransferase I (LPS core synthesis), EC 2.4.1.-
   inner core oligosaccharide lipid A (E coli) + UDPglucose → glucosyl-inner core oligosaccharide lipid A + H+ + UDP  (cytoplasm)
   MetaNetX MNXR94192

15. galactosyltransferase I (LPS core synthesis), EC 2.4.1.-
   glucosyl-inner core oligosaccharide lipid A + UDPglucose → galactosyl-glucosyl-inner core oligosaccharide lipid A + H+ + UDP  (cytoplasm)
   MetaNetX MNXR69104

16. glucosyltransferase II (LPS core synthesis), EC 2.4.1.-
   galactosyl-glucosyl-inner core oligosaccharide lipid A + UDPglucose → glucosyl-galactosyl-glucosyl-inner core oligosaccharide lipid A + H+ + UDP  (cytoplasm)
   MetaNetX MNXR69158

17. glucosyltransferase III (LPS core synthesis), EC 2.4.1.-
   glucosyl-galactosyl-glucosyl-inner core oligosaccharide lipid A + UDPglucose → glucosyl-glucosyl-galactosyl-glucosyl-inner core oligosaccharide lipid A + H+ + UDP  (cytoplasm)
   MetaNetX MNXR69159

18. heptosyltransferase IV (LPS core synthesis), EC 2.4.1.56
   ADP-L-glycero-D-manno-heptose + glucosyl-glucosyl-galactosyl-glucosyl-inner core oligosaccharide lipid A → ADP + core oligosaccharide lipid A + H+  (cytoplasm)
   MetaNetX MNXR83109

19. 3-deoxy-D-manno-octulosonic acid transferase, EC 2.4.99.12
   CMP-3-deoxy-D-manno-octulosonate + 2,3,23-Tetrakis(beta-hydroxymyristoyl)-D-glucosaminyl-1,6-beta-D-glucosamine 1,4-bisphosphate → CMP + H+ + KDO-lipid IV(A)  (cytoplasm)
   MetaNetX MNXR3619

20. 3-Deoxy-D-manno-octulosonate synthase, EC 4.1.2.23
   D-Arabinose + Pyruvate → 3-Deoxy-D-manno-2-octulosonate  (cytoplasm)
   MetaNetX MNXR7083

21. sedoheptulose 7-phosphate isomerase (reversible), EC 5.3.1.-
   Sedoheptulose 7-phosphate ⇌ D-Glycero-D-manno-heptose 7-phosphate  (cytoplasm)
   MetaNetX MNXR19002

22. D-glycero-D-manno-heptose 7-phosphate kinase, EC 2.7.1.167, 2.7.7.70
   ATP + D-Glycero-D-manno-heptose 7-phosphate → ADP + D-Glycero-D-manno-heptose 1,7-bisphosphate + H+  (cytoplasm)
   MetaNetX MNXR58824

23. D-glycero-D-manno-heptose 1,7-bisphosphate phosphatase, EC 3.1.3.82, 3.1.3.83
   D-Glycero-D-manno-heptose 1,7-bisphosphate + H2O → D-Glycero-D-manno-heptose 1-phosphate + phosphate  (cytoplasm)
   Genes: HMPREF9952_RS05170
   MetaNetX MNXR2786

24. D-glycero-D-manno-hepose 1-phosphate adenyltransferase, EC 2.7.1.167, 2.7.7.70
   ATP + D-Glycero-D-manno-heptose 1-phosphate + H+ → ADP-D-glycero-D-manno-heptose + Diphosphate  (cytoplasm)
   MetaNetX MNXR74523

25. ADP-D-glycero-D-manno-heptose epimerase, EC 5.1.3.20
   ADP-D-glycero-D-manno-heptose → ADP-L-glycero-D-manno-heptose  (cytoplasm)
   Genes: HMPREF9952_RS09550
   MetaNetX MNXR74422

26. dTDP-4-dehydrorhamnose reductase, reversible, EC 1.1.1.133
   dTDP-4-dehydro-6-deoxy-L-mannose(2-) + H+ + NADPH ⇌ dTDP-L-rhamnose + NADP+  (cytoplasm)
   MetaNetX MNXR69950

27. UDP-3-O-acetylglucosamine deacetylase, EC 3.5.1.108
   H2O + UDP-3-O-(3-hydroxytetradecanoyl)-N-acetylglucosamine → Acetate + UDP-3-O-(3-hydroxytetradecanoyl)-D-glucosamine  (cytoplasm)
   MetaNetX MNXR56025

28. UDP-3-O-(3-hydroxymyristoyl)glucosamine acyltransferase, EC 2.3.1.191
   (R)-3-Hydroxytetradecanoyl-[acyl-carrier protein] + UDP-3-O-(3-hydroxytetradecanoyl)-D-glucosamine → acyl carrier protein + H+ + UDP-2,3-bis(3-hydroxytetradecanoyl)glucosamine  (cytoplasm)
   Genes: HMPREF9952_RS02835
   MetaNetX MNXR38093

29. Lipid A disaccaride synthase, EC 2.4.1.182
   2,3-Bis(3-hydroxytetradecanoyl)-beta-D-glucosaminyl 1-phosphate + UDP-2,3-bis(3-hydroxytetradecanoyl)glucosamine → H+ + Lipid A Disaccharide + UDP  (cytoplasm)
   Genes: HMPREF9952_RS02820
   MetaNetX MNXR55674

30. Tetraacyldisaccharide 4kinase, EC 2.7.1.130
   ATP + Lipid A Disaccharide → ADP + H+ + 2,3,23-Tetrakis(beta-hydroxymyristoyl)-D-glucosaminyl-1,6-beta-D-glucosamine 1,4-bisphosphate  (cytoplasm)
   Genes: HMPREF9952_RS02550
   MetaNetX MNXR5010

31. UDP-sugar hydrolase, EC 3.6.1.45
   H2O + UDP-2,3-bis(3-hydroxytetradecanoyl)glucosamine → 2 H+ + 2,3-Bis(3-hydroxytetradecanoyl)-beta-D-glucosaminyl 1-phosphate + UMP  (cytoplasm)
   MetaNetX MNXR5314

Subsystem: Lipopolysaccharide biosynthesis